# ABC transporters - Pichia kudriavzevii
KEGG pathway pkz02010
Organism: Pichia kudriavzevii (Eukaryotes > Fungi > Ascomycetes > Pichiomycetes)
Projected from a reference pathway through KEGG orthologs, so not all of it need apply to this organism.
Class: Environmental Information Processing > Membrane transport

The ATP-binding cassette (ABC) transporters form one of the largest known protein families, and are widespread in bacteria, archaea, and eukaryotes. They couple ATP hydrolysis to active transport of a wide variety of substrates such as ions, sugars, lipids, sterols, peptides, proteins, and drugs. The structure of a prokaryotic ABC transporter usually consists of three components; typically two integral membrane proteins each having six transmembrane segments, two peripheral proteins that bind and hydrolyze ATP, and a periplasmic (or lipoprotein) substrate-binding protein. Many of the genes for the three components form operons as in fact observed in many bacterial and archaeal genomes. On the other hand, in a typical eukaryotic ABC transporter, the membrane spanning protein and the ATP-binding protein are fused, forming a multi-domain protein with the membrane-spanning domain (MSD) and the nucleotide-binding domain (NBD).

[Genes]
* C5L36_0C08980: uncharacterized protein [K05657]
* C5L36_0A01310: uncharacterized protein [K05657]
* C5L36_0A07310: uncharacterized protein [K05658; EC 7.6.2.2]
* C5L36_0E04120: uncharacterized protein [K05662]
* C5L36_0B08590: uncharacterized protein [K05665; EC 7.6.2.3]
* C5L36_0B09350: uncharacterized protein [K05665; EC 7.6.2.3]
* C5L36_0D05260: uncharacterized protein [K05665; EC 7.6.2.3]
* C5L36_0A06450: uncharacterized protein [K05665; EC 7.6.2.3]
* C5L36_0A00380: uncharacterized protein [K15628; EC 7.6.2.4]
* C5L36_0B08320: uncharacterized protein [K15628; EC 7.6.2.4]
* C5L36_0B10560: uncharacterized protein [K05681]
* C5L36_0D02470: uncharacterized protein [K08711]
* C5L36_0D02490: uncharacterized protein [K08711]
* C5L36_0E05500: uncharacterized protein [K08711]
* C5L36_0B06280: uncharacterized protein [K08712]
* C5L36_0C11740: uncharacterized protein [K08712]
* C5L36_0B12900: uncharacterized protein [K08712]
* C5L36_0C00180: uncharacterized protein [K08712]
* C5L36_0D03440: uncharacterized protein [K08712]
* C5L36_0C06065: uncharacterized protein [K08712]
